Lysine biosynthesis in Endomicrobium proavitum Rsa215

Genome GCF_001027545.1 (Other_Bacteria); 8 of 12 orthologous groups present.

- MetL1, Aspartate kinase (COG0527; EC 2.7.2.4): Epro_RS05975 (WP_052571182.1, 410 aa)
  L-aspartate + ATP = 4-phospho-L-aspartate + ADP
- Asd, Aspartate-semialdehyde dehydrogenase (COG0136; EC 1.2.1.11): Epro_RS02610 (WP_052570309.1, 340 aa)
  L-aspartate 4-semialdehyde + phosphate + NADP(+) = 4-phospho-L-aspartate + NADPH + H(+)
- DapA, 4-hydroxy-tetrahydrodipicolinate synthase (COG0329; EC 4.3.3.7): Epro_RS03890 (WP_052570679.1, 291 aa)
  L-aspartate 4-semialdehyde + pyruvate = (2S,4S)-4-hydroxy-2,3,4,5-tetrahydrodipicolinate + H2O + H(+)
- DapB, 4-hydroxy-tetrahydrodipicolinate reductase (COG0289; EC 1.17.1.8): Epro_RS03865 (WP_052570674.1, 258 aa)
  (1) (S)-2,3,4,5-tetrahydrodipicolinate + NAD(+) + H2O = (2S,4S)-4-hydroxy-2,3,4,5-tetrahydrodipicolinate + NADH + H(+). (2) (S)-2,3,4,5-tetrahydrodipicolinate + NADP(+) + H2O = (2S,4S)-4-hydroxy-2,3,4,5-tetrahydrodipicolinate + NADPH + H(+)
- AbgB, N-acetyldiaminopimelate deacetylase (COG1473; EC 3.5.1.47): Epro_RS04420 (WP_052570792.1, 381 aa)
  N-acetyl-(2S,6S)-2,6-diaminopimelate + H2O = (2S,6S)-2,6-diaminopimelate + acetate
- DapF, Diaminopimelate epimerase (COG0253; EC 5.1.1.7): Epro_RS03895 (WP_052570680.1, 270 aa)
  (2S,6S)-2,6-diaminopimelate = meso-2,6-diaminopimelate
- LysA, Diaminopimelate decarboxylase (COG0019; EC 4.1.1.20): Epro_RS02645 (WP_052570323.1, 368 aa), Epro_RS03900 (WP_052570681.1, 412 aa)
  meso-2,6-diaminopimelate + H(+) = L-lysine + CO2
- Saccharopine reductase, EC 1.5.1.10 (COG1748): Epro_RS02640 (WP_052570321.1, 417 aa)
Not found in this genome: DapD (COG2171), ARO8 (COG1167), LysX (COG0189), Lys2b (COG3320)
